Solute transport > carrier-mediated transport > APC superfamily > borate transporter (BOR)
Zoysia japonica ssp. nagirizaki, MapMan bin assignment (PLAZA 5.0)

Identifier: 24.2.3.6
Parent bin: Solute transport > carrier-mediated transport > APC superfamily

Genes assigned to this bin (4):
- Zjn_sc00005.1.g04620.1.sm.mk
- Zjn_sc00128.1.g00630.1.am.mkhc
- Zjn_sc00024.1.g02170.1.am.mkhc
- Zjn_sc00038.1.g02330.1.am.mkhc
